NAD(+) biosynthesis in Aestuariibaculum marinum

Class: Cofactor biosynthesis. Proteins placed by automatic annotation (unreviewed entries).

Sub-pathway: iminoaspartate from L-aspartate (oxidase route)
Step 1 of 1: L-aspartate oxidase (EC 1.4.3.16). Genes: nadB (ICJ85_12010, A0A8J6U588)
  L-aspartate + O2 = iminosuccinate + H2O2 [RHEA:25876]

Sub-pathway: quinolinate from L-kynurenine
Step 1 of 3: kynurenine 3-monooxygenase (EC 1.14.13.9). Genes: kmo (ICJ85_13605, A0A8J6PYC8)
  L-kynurenine + NADPH + O2 + H(+) = 3-hydroxy-L-kynurenine + NADP(+) + H2O [RHEA:20545]
Step 2 of 3: kynureninase (EC 3.7.1.3). Genes: kynU (ICJ85_13600, A0A8J6PZB8)
  3-hydroxy-L-kynurenine + H2O = 3-hydroxyanthranilate + L-alanine + H(+) [RHEA:25143]
  L-kynurenine + H2O = anthranilate + L-alanine + H(+) [RHEA:16813]
Step 3 of 3: 3-hydroxyanthranilate 3,4-dioxygenase (EC 1.13.11.6). Genes: nbaC (ICJ85_13630, A0A8J6UCM2)
  3-hydroxyanthranilate + O2 = (2Z,4Z)-2-amino-3-carboxymuconate 6-semialdehyde [RHEA:17953]

Sub-pathway: quinolinate from iminoaspartate
Step 1 of 1: quinolinate synthase (EC 2.5.1.72). Genes: nadA (ICJ85_12005, A0A8J6Q5I2)
  iminosuccinate + dihydroxyacetone phosphate = quinolinate + phosphate + 2 H2O + H(+) [RHEA:25888]

Sub-pathway: nicotinate D-ribonucleotide from quinolinate
Step 1 of 1: nicotinate-nucleotide diphosphorylase (carboxylating) (EC 2.4.2.19). Genes: nadC (ICJ85_07965, A0A8J6Q9X0)
  nicotinate beta-D-ribonucleotide + CO2 + diphosphate = quinolinate + 5-phospho-alpha-D-ribose 1-diphosphate + 2 H(+) [RHEA:12733]

Sub-pathway: deamido-NAD(+) from nicotinate D-ribonucleotide
Step 1 of 1: nicotinate-nucleotide adenylyltransferase (EC 2.7.7.18). Genes: nadD (ICJ85_04000, A0A8J6PRA3)
  nicotinate beta-D-ribonucleotide + ATP + H(+) = deamido-NAD(+) + diphosphate [RHEA:22860]

Sub-pathway: NAD(+) from deamido-NAD(+) (ammonia route)
Step 1 of 1: NAD(+) synthase (EC 6.3.1.5). Genes: nadE (ICJ85_11780, A0A8J6U575)
  deamido-NAD(+) + NH4(+) + ATP = AMP + diphosphate + NAD(+) + H(+) [RHEA:21188]
